Pathway: Neuroactive ligand signaling - Fusarium keratoplasticum
KEGG pathway fkr04082
Organism: Fusarium keratoplasticum (Eukaryotes > Fungi > Ascomycetes > Sordariomycetes)
Projected from a reference pathway through KEGG orthologs, so not all of it need apply to this organism.
Class: Environmental Information Processing > Signaling molecules and interaction

Genes
- NCS57_00226300: Protein kinase
